Lelliottia_amnigena_S32_bc32_testmultiplegenomes (TheMEMOLab/SalmonMicrobialGenomeAtlas_SMGA): Glyoxylate and dicarboxylate metabolism
Organism: Lelliottia amnigena
10 reactions and 29 genes.
The model file names no subsystems; reactions are grouped by the subsystem or pathway that their identifiers have in BiGG, VMH, KEGG or MetaCyc, so a group may be only a fragment of its pathway.

1. hydrogen peroxide hydrogen peroxide oxidoreductase, EC 1.11.1.21, 1.11.1.6
   2 H2O + O2 → 2 Hydrogen peroxide  (cytosol)
   Genes: Lelliottia_amnigena_S32_bc32__testmultiplegenomes.RAST.CDS.2792 or Lelliottia_amnigena_S32_bc32__testmultiplegenomes.RAST.CDS.497

2. 4 hydroxy 2 oxoglutarate glyoxylate lyase pyruvate forming, EC 4.1.3.16, 4.1.3.42
   4 Hydroxy 2 oxoglutarate ⇌ Pyruvate + Glyoxylate  (cytosol)
   Genes: Lelliottia_amnigena_S32_bc32__testmultiplegenomes.RAST.CDS.5093 and Lelliottia_amnigena_S32_bc32__testmultiplegenomes.RAST.CDS.5093

3. Glycolate NAD plus oxidoreductase, EC 1.1.1.26, 1.1.1.29, 1.1.99.14
   H+ + NADH + Glyoxylate → NAD+ + Glycolate  (cytosol)
   Genes: Lelliottia_amnigena_S32_bc32__testmultiplegenomes.RAST.CDS.732

4. isocitrate glyoxylate lyase succinate forming, EC 4.1.3.1
   Isocitrate → Succinate + Glyoxylate  (cytosol)
   Genes: Lelliottia_amnigena_S32_bc32__testmultiplegenomes.RAST.CDS.2303 or Lelliottia_amnigena_S32_bc32__testmultiplegenomes.RAST.CDS.2302

5. 10 Formyltetrahydrofolate amidohydrolase, EC 3.5.1.10
   H2O + 10-Formyltetrahydrofolate → H+ + Formate + 5,6,7,8-Tetrahydrofolate  (cytosol)
   Genes: Lelliottia_amnigena_S32_bc32__testmultiplegenomes.RAST.CDS.5232

6. Formate NAD plus oxidoreductase, EC 1.17.1.9, 1.2.1.2
   NAD+ + Formate → CO2 + NADH  (cytosol)
   Genes: (Lelliottia_amnigena_S32_bc32__testmultiplegenomes.RAST.CDS.5625 or Lelliottia_amnigena_S32_bc32__testmultiplegenomes.RAST.CDS.418 or Lelliottia_amnigena_S32_bc32__testmultiplegenomes.RAST.CDS.417) or Lelliottia_amnigena_S32_bc32__testmultiplegenomes.RAST.CDS.2715 or (Lelliottia_amnigena_S32_bc32__testmultiplegenomes.RAST.CDS.5622 or Lelliottia_amnigena_S32_bc32__testmultiplegenomes.RAST.CDS.5621 or Lelliottia_amnigena_S32_bc32__testmultiplegenomes.RAST.CDS.5623) or (Lelliottia_amnigena_S32_bc32__testmultiplegenomes.RAST.CDS.5182 or Lelliottia_amnigena_S32_bc32__testmultiplegenomes.RAST.CDS.5181) or (Lelliottia_amnigena_S32_bc32__testmultiplegenomes.RAST.CDS.421 or Lelliottia_amnigena_S32_bc32__testmultiplegenomes.RAST.CDS.2718 or Lelliottia_amnigena_S32_bc32__testmultiplegenomes.RAST.CDS.2719 or Lelliottia_amnigena_S32_bc32__testmultiplegenomes.RAST.CDS.2717 or Lelliottia_amnigena_S32_bc32__testmultiplegenomes.RAST.CDS.420 or Lelliottia_amnigena_S32_bc32__testmultiplegenomes.RAST.CDS.422) or (Lelliottia_amnigena_S32_bc32__testmultiplegenomes.RAST.CDS.419 or Lelliottia_amnigena_S32_bc32__testmultiplegenomes.RAST.CDS.5624) or Lelliottia_amnigena_S32_bc32__testmultiplegenomes.RAST.CDS.2716

7. glycolaldehyde NAD plus oxidoreductase, EC 1.2.1.21
   H2O + NAD+ + Glycolaldehyde → 2 H+ + NADH + Glycolate  (cytosol)
   Genes: Lelliottia_amnigena_S32_bc32__testmultiplegenomes.RAST.CDS.6 or Lelliottia_amnigena_S32_bc32__testmultiplegenomes.RAST.CDS.5

8. 2 Phosphoglycolate phosphohydrolase, EC 3.1.3.18
   H2O + 2-Phosphoglycolate → Phosphate + Glycolate  (cytosol)
   Genes: Lelliottia_amnigena_S32_bc32__testmultiplegenomes.RAST.CDS.3144

9. Glycerate NAD plus oxidoreductase, EC 1.1.1.60
   NAD+ + glyc_R ⇌ H+ + NADH + 2-Hydroxy-3-oxopropanoate  (cytosol)
   Genes: Lelliottia_amnigena_S32_bc32__testmultiplegenomes.RAST.CDS.3432

10. Glycerate NADP plus oxidoreductase, EC 1.1.1.60
   NADP+ + glyc_R ⇌ H+ + NADPH + 2-Hydroxy-3-oxopropanoate  (cytosol)
   Genes: Lelliottia_amnigena_S32_bc32__testmultiplegenomes.RAST.CDS.3432